AGORA2 Pseudomonas stutzeri ATCC 17588 LMG 11199: Arginine and proline metabolism
Organism: Pseudomonas stutzeri ATCC 17588 LMG 11199
28 reactions and 30 genes.
Reactions are grouped by the subsystem they have in other AGORA2 strains.

reaction | equation | compartment | EC | gene rule | PMID
5-deoxyadenosine nuclosidase | 5-Deoxyadenosine + H2O -> 5-deoxyribose + Adenine | cytoplasm | - | - | -
acetylornithine transaminase | N(2)-acetyl-L-ornithine + 2-Oxoglutarate <-> 2-acetamido-5-oxopentanoate + L-glutamate | cytoplasm | 2.6.1.11 | 96563.4.652_7.peg | -
glutamate 5-kinase | ATP + L-glutamate -> ADP + L-Glutamate 5-phosphate | cytoplasm | 2.7.2.11 | 96563.4.862.peg | -
Glutamate-5-semialdehyde dehydrogenase, reversible | L-Glutamate 5-phosphate + H+ + NADPH <-> L-Glutamate 5-semialdehyde + NADP+ + phosphate | cytoplasm | 1.2.1.41 | 96563.4.3737.peg | -
ornithine transacetylase | N(2)-acetyl-L-ornithine + L-glutamate <-> N-acetyl-L-glutamate(2-) + Ornithine | cytoplasm | 2.3.1.35 | 96563.4.304_17.peg | -
acetylglutamate kinase | N-acetyl-L-glutamate(2-) + ATP -> N-acetyl-L-gamma-glutamyl phosphate(3-) + ADP | cytoplasm | 2.7.2.8 | 96563.4.3227_19_1.peg | -
Adenosylmethionine Decarboxylase | S-Adenosyl-L-methionine + H+ -> S-Adenosylmethioninamine + CO2 | cytoplasm | 4.1.1.50 | - | -
allophanate hydrolase | Allophanate + H2O + 3 H+ -> 2 CO2 + 2 Ammonium | cytoplasm | 3.5.1.54 | Psudomonas_stutzeri_ATCC_17588_LMG_11199__.RAST.CDS.3122 or (Psudomonas_stutzeri_ATCC_17588_LMG_11199__.RAST.CDS.2330 and Psudomonas_stutzeri_ATCC_17588_LMG_11199__.RAST.CDS.2331) | -
amidase | 4-Guanidinobutanamide + H2O -> 4-Guanidinobutanoate + Ammonium | cytoplasm | 3.5.1.4 | Psudomonas_stutzeri_ATCC_17588_LMG_11199__.RAST.CDS.2051 or Psudomonas_stutzeri_ATCC_17588_LMG_11199__.RAST.CDS.1152 | -
amidase | H2O + 2-Phenylacetamide -> Ammonium + phenylacetate | cytoplasm | 3.5.1.4 | Psudomonas_stutzeri_ATCC_17588_LMG_11199__.RAST.CDS.1152 or Psudomonas_stutzeri_ATCC_17588_LMG_11199__.RAST.CDS.2051 | -
amidase | Acetamide + H2O -> Acetate + Ammonium | cytoplasm | 3.5.1.4 | Psudomonas_stutzeri_ATCC_17588_LMG_11199__.RAST.CDS.2051 or Psudomonas_stutzeri_ATCC_17588_LMG_11199__.RAST.CDS.1152 | -
amidase | Acrylamide + H2O -> acrylate + Ammonium | cytoplasm | 3.5.1.4 | Psudomonas_stutzeri_ATCC_17588_LMG_11199__.RAST.CDS.1152 or Psudomonas_stutzeri_ATCC_17588_LMG_11199__.RAST.CDS.2051 | -
Arginine deiminase | L-arginine + H2O -> L-citrulline + Ammonium | cytoplasm | 3.5.3.6 | Psudomonas_stutzeri_ATCC_17588_LMG_11199__.RAST.CDS.300 | -
arginine decarboxylase | L-arginine + H+ -> agmatinium(2+) + CO2 | cytoplasm | 4.1.1.19 | Psudomonas_stutzeri_ATCC_17588_LMG_11199__.RAST.CDS.1701 | -
Agmantine deiminase | agmatinium(2+) + H2O -> N-Carbamoylputrescine + Ammonium | cytoplasm | 3.5.3.12 | - | -
N-Carbamoylputrescine amidase | H2O + 2 H+ + N-Carbamoylputrescine -> CO2 + Ammonium + Putrescine | cytoplasm | 3.5.1.53 | - | -
Carbamate kinase | ATP + CO2 + Ammonium <-> ADP + Carbamoyl phosphate + 2 H+ | cytoplasm | 2.7.2.2 | Psudomonas_stutzeri_ATCC_17588_LMG_11199__.RAST.CDS.298 | -
L-Erythro-4-Hydroxyglutamate:2-Oxoglutarate Aminotransferase | 2-Oxoglutarate + erythro-4-hydroxy-L-glutamate(1-) -> 4-hydroxy-2-oxoglutarate(2-) + L-glutamate | cytoplasm | 2.6.1.1 | Psudomonas_stutzeri_ATCC_17588_LMG_11199__.RAST.CDS.2360 or Psudomonas_stutzeri_ATCC_17588_LMG_11199__.RAST.CDS.719 or Psudomonas_stutzeri_ATCC_17588_LMG_11199__.RAST.CDS.2763 | -
2-dehydro-3-deoxy-phosphogluconate aldolase | 4-hydroxy-2-oxoglutarate(2-) <-> glyoxylate + Pyruvate | cytoplasm | 4.1.2.14 | (Psudomonas_stutzeri_ATCC_17588_LMG_11199__.RAST.CDS.2771 or Psudomonas_stutzeri_ATCC_17588_LMG_11199__.RAST.CDS.786) and (Psudomonas_stutzeri_ATCC_17588_LMG_11199__.RAST.CDS.786 or Psudomonas_stutzeri_ATCC_17588_LMG_11199__.RAST.CDS.2771) | -
methylthioadenosine nucleosidase | 5-Methylthioadenosine + H2O -> 5-Methylthio-D-ribose + Adenine | cytoplasm | 3.2.2.16 | - | -
5-Methylthioribose-1-Phosphate Isomerase | 5-Methylthio-5-deoxy-D-ribose 1-phosphate <-> 5-Methylthio-5-deoxy-D-ribulose 1-phosphate | cytoplasm | 5.3.1.23 | Psudomonas_stutzeri_ATCC_17588_LMG_11199__.RAST.CDS.2754 | -
L-ProlineNADP+ 5-oxidoreductase | NADP+ + L-proline <-> 1-Pyrroline-5-carboxylate + 2 H+ + NADPH | cytoplasm | 1.5.1.2 | Psudomonas_stutzeri_ATCC_17588_LMG_11199__.RAST.CDS.313 | -
L-ProlineNAD+ 5-Oxidoreductase | NAD+ + L-proline -> 1-Pyrroline-5-carboxylate + 2 H+ + NADH | cytoplasm | 1.5.1.2, 1.5.99.8 | Psudomonas_stutzeri_ATCC_17588_LMG_11199__.RAST.CDS.313 | -
Proline Dehydrogenase | FAD + L-proline -> 1-Pyrroline-5-carboxylate + FADH2 + H+ | cytoplasm | 1.5.-.-, 1.5.99.8 | Psudomonas_stutzeri_ATCC_17588_LMG_11199__.RAST.CDS.1429 | -
Proline dehydrogenase (trans-4-Hydroxy-L-proline) | trans-4-hydroxy-L-proline + FAD <-> L-1-Pyrroline-3-hydroxy-5-carboxylate + FADH2 + H+ | cytoplasm | 1.5.99.8 | Psudomonas_stutzeri_ATCC_17588_LMG_11199__.RAST.CDS.1429 | -
Succinylglutamate desuccinylase | H2O + N2-Succinyl-L-glutamate -> L-glutamate + Succinate | cytoplasm | 3.5.1.96 | Psudomonas_stutzeri_ATCC_17588_LMG_11199__.RAST.CDS.930 | -
Succinylornithine transaminase | 2-Oxoglutarate + N2-Succinyl-L-ornithine -> L-glutamate + N2-Succinyl-L-glutamate 5-semialdehyde | cytoplasm | 2.6.1.81 | Psudomonas_stutzeri_ATCC_17588_LMG_11199__.RAST.CDS.932 | -
urease | H2O + 2 H+ + Urea -> CO2 + 2 Ammonium | cytoplasm | 3.5.1.5 | (Psudomonas_stutzeri_ATCC_17588_LMG_11199__.RAST.CDS.564 and Psudomonas_stutzeri_ATCC_17588_LMG_11199__.RAST.CDS.563 and Psudomonas_stutzeri_ATCC_17588_LMG_11199__.RAST.CDS.566) or (Psudomonas_stutzeri_ATCC_17588_LMG_11199__.RAST.CDS.556 and Psudomonas_stutzeri_ATCC_17588_LMG_11199__.RAST.CDS.567 and Psudomonas_stutzeri_ATCC_17588_LMG_11199__.RAST.CDS.553 and Psudomonas_stutzeri_ATCC_17588_LMG_11199__.RAST.CDS.555) | -

Genes: 96563.4.3227_19_1.peg, 96563.4.652_7.peg, Psudomonas_stutzeri_ATCC_17588_LMG_11199__.RAST.CDS.3122, Psudomonas_stutzeri_ATCC_17588_LMG_11199__.RAST.CDS.2330, Psudomonas_stutzeri_ATCC_17588_LMG_11199__.RAST.CDS.2331, Psudomonas_stutzeri_ATCC_17588_LMG_11199__.RAST.CDS.2051, Psudomonas_stutzeri_ATCC_17588_LMG_11199__.RAST.CDS.1152, Psudomonas_stutzeri_ATCC_17588_LMG_11199__.RAST.CDS.300, Psudomonas_stutzeri_ATCC_17588_LMG_11199__.RAST.CDS.1701, Psudomonas_stutzeri_ATCC_17588_LMG_11199__.RAST.CDS.298, Psudomonas_stutzeri_ATCC_17588_LMG_11199__.RAST.CDS.2771, Psudomonas_stutzeri_ATCC_17588_LMG_11199__.RAST.CDS.786, Psudomonas_stutzeri_ATCC_17588_LMG_11199__.RAST.CDS.2360, Psudomonas_stutzeri_ATCC_17588_LMG_11199__.RAST.CDS.719, Psudomonas_stutzeri_ATCC_17588_LMG_11199__.RAST.CDS.2763, 96563.4.3737.peg, 96563.4.862.peg, Psudomonas_stutzeri_ATCC_17588_LMG_11199__.RAST.CDS.2754, 96563.4.304_17.peg, Psudomonas_stutzeri_ATCC_17588_LMG_11199__.RAST.CDS.313, Psudomonas_stutzeri_ATCC_17588_LMG_11199__.RAST.CDS.1429, Psudomonas_stutzeri_ATCC_17588_LMG_11199__.RAST.CDS.930, Psudomonas_stutzeri_ATCC_17588_LMG_11199__.RAST.CDS.932, Psudomonas_stutzeri_ATCC_17588_LMG_11199__.RAST.CDS.564, Psudomonas_stutzeri_ATCC_17588_LMG_11199__.RAST.CDS.563, Psudomonas_stutzeri_ATCC_17588_LMG_11199__.RAST.CDS.566, Psudomonas_stutzeri_ATCC_17588_LMG_11199__.RAST.CDS.556, Psudomonas_stutzeri_ATCC_17588_LMG_11199__.RAST.CDS.567, Psudomonas_stutzeri_ATCC_17588_LMG_11199__.RAST.CDS.553, Psudomonas_stutzeri_ATCC_17588_LMG_11199__.RAST.CDS.555